AGORA2 Streptococcus gallolyticus subsp gallolyticus ATCC BAA 2069: Glutathione metabolism
Organism: Streptococcus gallolyticus subsp gallolyticus ATCC BAA 2069
8 reactions and 10 genes.

1. Alanyl Aminopeptidase (Cys-Gly) (AMPTASECG), EC 3.4.11.1, 3.4.11.2, 3.4.11.23, 3.4.13.-, 3.4.13.18
   L-cysteinylglycine + H2O => L-cysteine + Glycine  (cytosol)
   Genes: (SGGBAA2069_RS04060 or FOC63_RS08165) or SGGBAA2069_RS09500 or SGGBAA2069_RS00825

2. Gamma-Glutamylcysteine Synthetase (GLUCYS), EC 6.3.2.2
   ATP + L-cysteine + L-glutamate => ADP + gamma-L-Glutamyl-L-cysteine + H+ + phosphate  (cytosol)
   Genes: SGGBAA2069_RS10845

3. Glutathione Synthetase (GTHS), EC 6.3.2.3
   ATP + gamma-L-Glutamyl-L-cysteine + Glycine => ADP + Reduced glutathione + H+ + phosphate  (cytosol)
   Genes: SGGBAA2069_RS10845

4. glutathione:NADP+ oxidoreductase (CoA-acylating) (GLTNOR)
   CoA + Reduced glutathione + NADP+ <=> CoA-glutathione + NADPH  (cytosol)
   Genes: WP_013643006.1 or SGGBAA2069_RS04690

5. Glutathione: 15-HPETE oxidoreductase (GOR)
   15(S)-HPETE(1-) + 2 Reduced glutathione <=> Oxidized glutathione + H2O + (15S)-15-Hydroxy-5,8,11-cis-13-trans-eicosatetraenoate  (cytosol)
   Genes: WP_012962222.1

6. glutathione disulfide reductase (GTHRD), EC 1.8.1.7
   2 Reduced glutathione + NADP+ <=> Oxidized glutathione + H+ + NADPH  (cytosol)
   Genes: SGGBAA2069_RS05980

7. Glutathione Peroxidase (GTHP), EC 1.11.1.9
   2 Reduced glutathione + Hydrogen peroxide => Oxidized glutathione + 2 H2O  (cytosol)
   Genes: WP_012962222.1 or WP_012962222.1

8. trypanothione:hydroperoxide oxidoreductase (TPTHOR)
   N1,N8-Bis(glutathionyl)spermidine + Hydroperoxide <=> H2O + ROH + Trypanothione disulfide  (cytosol)
   Genes: ahpC

Genes: SGGBAA2069_RS04060, FOC63_RS08165, SGGBAA2069_RS09500, SGGBAA2069_RS00825, WP_013643006.1, SGGBAA2069_RS04690, SGGBAA2069_RS10845, WP_012962222.1, SGGBAA2069_RS05980, ahpC